MapMan bin: DNA damage response > mismatch repair (MMR)
Species: Oryza sativa Japonica Group
Database: MapMan bin assignment (MapMan store resource 541)
Identifier: 14.7
Parent bin: DNA damage response
Child terms with annotated genes: DNA damage response > mismatch repair (MMR) > MSH2-x mismatch repair heterodimer components (4); DNA damage response > mismatch repair (MMR) > MLH1-PMS1 heterodimer (2)

DNA damage response > mismatch repair (MMR) > MSH2-x mismatch repair heterodimer components (4):
LOC4338271, LOC4325353, LOC4337442, LOC4347016

DNA damage response > mismatch repair (MMR) > MLH1-PMS1 heterodimer (2):
- LOC4325393 (DNA mismatch repair protein MLH1)
- LOC4329835 (DNA mismatch repair protein PMS1)
